Cellular senescence - Dermochelys coriacea (leatherback sea turtle)
KEGG pathway dcc04218
Organism: Dermochelys coriacea (leatherback sea turtle) (Eukaryotes > Animals > Reptiles > Testudines)
Genes are placed on KEGG's reference pathway by orthology. The organism may not use every step.
Class: Cellular Processes > Cell growth and death

## Interactions and regulation (reference wiring, genes placed by orthology)
  Key: -> activation, -| inhibition, => induced expression, =| repressed expression, --- binding, -+- dissociation, ..> indirect effect, -/- lost interaction, ... state change.
  TGFB1/TGFB2/TGFB3 -> TGFBR1/TGFBR2/119863153 [TGFBR2]
  TGFBR1/TGFBR2/119863153 [TGFBR2] -> SMAD2/SMAD3
  SMAD2/SMAD3 => CDKN2B/119856231 [CDKN2B]
  CDKN2B/119856231 [CDKN2B] -| the complex of CDK4/CDK6 + CCND1/CCND2/CCND3
  the complex of CDK4/CDK6 + CCND1/CCND2/CCND3 -| RB1/RBL1/RBL2 (phosphorylation)
  RB1/RBL1/RBL2 -| E2F1 group (E2F1, E2F2, E2F3, E2F4, E2F5)
  E2F1 group => MYBL2; FOXM1
  MYBL2 --- LIN9 group (LIN9, LIN52, LIN54, RBBP4)
  FOXM1 --- LIN9 group
  CDK4/CDK6 --- CCND1/CCND2/CCND3
  PIK3CD group (PIK3CD, PIK3CA, PIK3CB, PIK3R2, PIK3R1, 119859766 [PIK3R1_2_3]) -| FOXO1/FOXO3 (indirect effect)
  FOXO1/FOXO3 --- SMAD2/SMAD3
  119842584 [MHC1] group (119842584 [MHC1], 119854513 [MHC1], 119854956 [MHC1], 119856331 [MHC1], 119856428 [MHC1]) => CDKN1A/119858218 [CDKN1A] (indirect effect)
  CDKN1A/119858218 [CDKN1A] -| the complex of CDK2 + CCNE1/CCNE2
  the complex of CDK2 + CCNE1/CCNE2 -| RB1/RBL1/RBL2 (phosphorylation)
  SIRT1 -| FOXO3
  FOXO3 => CDKN1A/119858218 [CDKN1A]
  CDKN1A/119858218 [CDKN1A] -| the complex of CDK2 + CCNA2/CCNA1; the complex of CDK2 + CCNE1/CCNE2; the complex of CDK4/CDK6 + CCND1/CCND2/CCND3
  the complex of CDK4/CDK6 + CCND1/CCND2/CCND3 -| RB1/RBL1/RBL2 (phosphorylation)
  the complex of CDK2 + CCNE1/CCNE2 -| RB1/RBL1/RBL2 (phosphorylation)
  the complex of CDK2 + CCNA2/CCNA1 -> MYBL2 (phosphorylation)
  PTEN -| Phosphatidylinositol-3,4,5-trisphosphate
  Phosphatidylinositol-3,4,5-trisphosphate -> AKT2/AKT3/AKT1
  AKT2/AKT3/AKT1 -| FOXO3; TSC1/TSC2 (phosphorylation)
  TSC1/TSC2 -| RHEB
  RHEB -> MTOR
  MTOR -> TP53 (indirect effect)
  TP53 => CDKN1A/119858218 [CDKN1A]
  the complex of SMAD2/SMAD3 + FOXO1/FOXO3 => CDKN1A/119858218 [CDKN1A]
  CDK2 --- CCNE1/CCNE2
  KRAS group (KRAS, NRAS, RRAS, RRAS2, MRAS, HRAS, 119847080 [KRAS], 119857343 [RRAS2]) -> PIK3CD group; RASSF5; RAF1
  KRAS group -> Hydroxyl radical/Hydrogen peroxide
  PIK3CD group -> Phosphatidylinositol-3,4,5-trisphosphate
  RASSF5 -> HIPK1 group (HIPK1, HIPK2, HIPK3, HIPK4); PPP1CC/PPP1CB/PPP1CA
  HIPK1 group -> TP53 (phosphorylation)
  PPP1CC/PPP1CB/PPP1CA -> RB1/RBL1/RBL2 (dephosphorylation)
  RAF1 -> MAP2K1/MAP2K2 (phosphorylation)
  MAP2K1/MAP2K2 -> MAPK1/119857894 [ERK] (phosphorylation)
  MAPK1/119857894 [ERK] -> ETS1; MAPK14 group (MAPK14, MAPK13, MAPK12, MAPK11) (phosphorylation)
  MAPK14 group -> TP53 (phosphorylation)
  TP53 -> GADD45B/GADD45G/GADD45A
  GADD45B/GADD45G/GADD45A -| the complex of CDK1 + CCNB1/CCNB2/CCNB3
  Hydroxyl radical/Hydrogen peroxide -> MAP2K3/MAP2K6
  MAP2K3/MAP2K6 -> MAPK14 group (phosphorylation)
  the complex of RASSF5 + BTRC/FBXW11 -| MDM2
  MDM2 -| TP53
  the complex of MRE11 + RAD50 + NBN --- RAD50
  the complex of MRE11 + RAD50 + NBN -> ATM (phosphorylation)
  ATM -| SQSTM1
  ATM -> CHEK2 (phosphorylation)
  CHEK2 -> TP53 (phosphorylation)
  SQSTM1 -| GATA4
  GATA4 => TRAF3IP2
  TRAF3IP2 -> NFKB1/RELA (indirect effect)
  the complex of RAD9A/RAD9B + RAD1 + HUS1 --- RAD1
  the complex of RAD9A/RAD9B + RAD1 + HUS1 -> ATR (phosphorylation)
  ATR -> CHEK1 (phosphorylation)
  ATR -| SQSTM1
  CHEK1 -> TP53 (phosphorylation)
  CHEK1 -| CDC25A (phosphorylation)
  CDC25A -> the complex of CDK1 + CCNB1/CCNB2/CCNB3; the complex of CDK2 + CCNE1/CCNE2; the complex of CDK4/CDK6 + CCND1/CCND2/CCND3
  the complex of CDK2 + CCNE1/CCNE2 -| RB1/RBL1/RBL2 (phosphorylation)
  the complex of CDK4/CDK6 + CCND1/CCND2/CCND3 -| RB1/RBL1/RBL2 (phosphorylation)
  SIRT1 -| TP53
  CDK2 --- CCNA2/CCNA1
  CDK1 --- CCNB1/CCNB2/CCNB3
  Sirolimus -| MTOR
  MTOR -| 119848811 [EIF4EBP1] (phosphorylation)
  MAPKAPK2 -| ZFP36L2/ZFP36L1/119847476 [ZFP36L] (phosphorylation)
  Calcium cation -> CALML6 group (CALML6, CALM3, CALM2, CALM1, CALML4, 119859452 [CALM]); CAPN11/CAPN1/CAPN2
  CALML6 group -> PPP3CC group (PPP3CC, PPP3CA, PPP3CB, PPP3R1)
  PPP3CC group -> NFATC1 group (NFATC1, NFATC2, NFATC3, NFATC4) (dephosphorylation)
  SLC25A6 group (SLC25A6, SLC25A31, SLC25A4, SLC25A5) --- the complex of SLC25A6 group + VDAC1/VDAC2/VDAC3 + PPID

## Genes
  PIK3CD (119845209): phosphatidylinositol 4,5-bisphosphate 3-kinase catalytic subunit delta isoform isoform X1 [K00922; EC 2.7.1.153]
  PIK3CA (119861084): phosphatidylinositol 4,5-bisphosphate 3-kinase catalytic subunit alpha isoform isoform X1 [K00922; EC 2.7.1.153]
  PIK3CB (119861295): phosphatidylinositol 4,5-bisphosphate 3-kinase catalytic subunit beta isoform isoform X1 [K00922; EC 2.7.1.153]
  PTEN (119859041): phosphatidylinositol 3,4,5-trisphosphate 3-phosphatase and dual-specificity protein phosphatase PTEN isoform X1 [K01110; EC 3.1.3.16, 3.1.3.48, 3.1.3.67]
  CAPN11 (119853228): calpain-11 [K01367; EC 3.4.22.52]
  CAPN1 (119858430): calpain-1 catalytic subunit [K01367; EC 3.4.22.52]
  CDK1 (119859423): cyclin-dependent kinase 1 [K02087; EC 2.7.11.22, 2.7.11.23]
  CDK4 (119845815): cyclin-dependent kinase 4 isoform X1 [K02089; EC 2.7.11.22]
  CDK6 (119850458): cyclin-dependent kinase 6 [K02091; EC 2.7.11.22]
  CALML6 (119845202): calmodulin-like protein 6 [K02183]
  CALM3 (119847248): calmodulin-3 [K02183]
  CALM2 (119853029): calmodulin-2 [K02183]
  CALM1 (119857041): calmodulin-1 [K02183]
  119859452: calmodulin-1-like [K02183]
  CALML4 (119862923): calmodulin-like protein 4 [K02183]
  CDK2 (119845683): cyclin-dependent kinase 2 [K02206; EC 2.7.11.22]
  CHEK1 (119846783): LOW QUALITY PROTEIN: serine/threonine-protein kinase Chk1 [K02216; EC 2.7.11.1]
  NFKB1 (119854760): LOW QUALITY PROTEIN: nuclear factor NF-kappa-B p105 subunit [K02580]
  PIK3R2 (119848340): phosphatidylinositol 3-kinase regulatory subunit beta isoform X1 [K02649]
  PIK3R1 (119855572): phosphatidylinositol 3-kinase regulatory subunit alpha isoform X1 [K02649]
  119859766: phosphoinositide-3-kinase regulatory subunit alpha/beta/delta [K02649]
  ETS1 (119846716): protein C-ets-1 isoform X1 [K02678]
  RAD1 (119855718): cell cycle checkpoint protein RAD1 [K02830; EC 3.1.11.2]
  HRAS (119857099): GTPase HRas [K02833]
  BTRC (119858227): F-box/WD repeat-containing protein 1A isoform X13 [K03362]
  FBXW11 (119859951): F-box/WD repeat-containing protein 11 isoform X2 [K03362]
  CAPN2 (119852740): calpain-2 catalytic subunit [K03853; EC 3.4.22.53]
  SERPINE1 (119849330): plasminogen activator inhibitor 1 [K03982]
  PPP3CC (119848644): serine/threonine-protein phosphatase 2B catalytic subunit gamma isoform isoform X2 [K04348; EC 3.1.3.16]
  PPP3CA (119854590): serine/threonine-protein phosphatase 2B catalytic subunit alpha isoform isoform X1 [K04348; EC 3.1.3.16]
  PPP3CB (119858624): serine/threonine-protein phosphatase 2B catalytic subunit beta isoform isoform X1 [K04348; EC 3.1.3.16]
  RAF1 (119858193): RAF proto-oncogene serine/threonine-protein kinase isoform X1 [K04366; EC 2.7.11.1]
  MAP2K1 (119862496): dual specificity mitogen-activated protein kinase kinase 1 isoform X1 [K04368; EC 2.7.12.2]
  MAP2K2 (119848307): dual specificity mitogen-activated protein kinase kinase 2 [K04369; EC 2.7.12.2]
  MAPK1 (119843641): LOW QUALITY PROTEIN: mitogen-activated protein kinase 1 [K04371; EC 2.7.11.24]
  119857894: mitogen-activated protein kinase 1-like [K04371; EC 2.7.11.24]
  MYC (119852135): myc proto-oncogene protein [K04377]
  TGFBR2 (119851479): TGF-beta receptor type-2 isoform X1 [K04388; EC 2.7.11.30]
  119863153: LOW QUALITY PROTEIN: TGF-beta receptor type-2-like [K04388; EC 2.7.11.30]
  GADD45B (119848502): growth arrest and DNA damage-inducible protein GADD45 beta [K04402]
  GADD45G (119855877): growth arrest and DNA damage-inducible protein GADD45 gamma [K04402]
  GADD45A (119860113): growth arrest and DNA damage-inducible protein GADD45 alpha isoform X1 [K04402]
  MAP2K3 (119862777): dual specificity mitogen-activated protein kinase kinase 3 isoform X1 [K04432; EC 2.7.12.2]
  MAP2K6 (119842822): dual specificity mitogen-activated protein kinase kinase 6 [K04433; EC 2.7.12.2]
  MAPK14 (119846308): mitogen-activated protein kinase 14 isoform X1 [K04441; EC 2.7.11.24]
  MAPK13 (119846510): mitogen-activated protein kinase 13 isoform X1 [K04441; EC 2.7.11.24]
  MAPK12 (119852713): mitogen-activated protein kinase 12 isoform X1 [K04441; EC 2.7.11.24]
  MAPK11 (119852721): LOW QUALITY PROTEIN: mitogen-activated protein kinase 11 [K04441; EC 2.7.11.24]
  MAPKAPK2 (119846462): MAP kinase-activated protein kinase 2 [K04443; EC 2.7.11.1]
  NFATC1 (119852225): nuclear factor of activated T-cells, cytoplasmic 1 isoform X1 [K04446]
  TP53 (119849273): cellular tumor antigen p53 [K04451]
  AKT2 (119847363): RAC-beta serine/threonine-protein kinase [K04456; EC 2.7.11.1]
  AKT3 (119853376): RAC-gamma serine/threonine-protein kinase isoform X1 [K04456; EC 2.7.11.1]
  AKT1 (119856834): RAC-alpha serine/threonine-protein kinase isoform X1 [K04456; EC 2.7.11.1]
  SMAD2 (119855698): mothers against decapentaplegic homolog 2 isoform X1 [K04500]
  CCND1 (119858104): G1/S-specific cyclin-D1 [K04503]
  TGFBR1 (119850901): TGF-beta receptor type-1 isoform X1 [K04674; EC 2.7.11.30]
  RBL1 (119842050): retinoblastoma-like protein 1 isoform X1 [K04681]
  E2F4 (119841182): transcription factor E2F4 isoform X2 [K04682]
  E2F5 (119851207): transcription factor E2F5 [K04682]
  CDKN2B (119855564): cyclin-dependent kinase inhibitor 2B [K04685]
  119856231: cyclin-dependent kinase inhibitor 2B [K04685]
  ATM (119860957): LOW QUALITY PROTEIN: serine-protein kinase ATM [K04728; EC 2.7.11.1]
  RELA (119858230): transcription factor p65 isoform X1 [K04735]
  CACNA1D (119858685): LOW QUALITY PROTEIN: voltage-dependent L-type calcium channel subunit alpha-1D [K04851]
  ITPR1 (119858255): inositol 1,4,5-triphosphate receptor type 1 [K04958]
  ITPR2 (119850635): inositol 1,4,5-triphosphate receptor type 2 [K04959]
  ITPR3 (119846303): inositol 1,4,5-triphosphate receptor type 3 [K04960]
  TRPV4 (119843909): transient receptor potential cation channel subfamily V member 4 [K04973]
  TRPM7 (119862635): transient receptor potential cation channel subfamily M member 7 isoform X1 [K04982; EC 2.7.11.1]
  IL6 (119851076): interleukin-6 [K05405]
  VDAC1 (119859615): voltage-dependent anion channel protein 1 [K05862]
  SLC25A6 (119846348): solute carrier family 25 (mitochondrial adenine nucleotide translocator), member 4/5/6/31 [K05863]
  SLC25A31 (119854579): solute carrier family 25 (mitochondrial adenine nucleotide translocator), member 4/5/6/31 [K05863]
  SLC25A4 (119854939): solute carrier family 25 (mitochondrial adenine nucleotide translocator), member 4/5/6/31 [K05863]
  SLC25A5 (119861890): solute carrier family 25 (mitochondrial adenine nucleotide translocator), member 4/5/6/31 [K05863]
  PPID (119854509): peptidyl-prolyl cis-trans isomerase D isoform X1 [K05864; EC 5.2.1.8]
  CCNB1 (119855475): G2/mitotic-specific cyclin-B1 [K05868]
  PPP3R1 (119853301): calcineurin subunit B type 1 isoform X3 [K06268]
  PPP1CC (119843648): serine/threonine-protein phosphatase PP1-gamma catalytic subunit [K06269; EC 3.1.3.16]
  PPP1CB (119853202): serine/threonine-protein phosphatase PP1-beta catalytic subunit isoform X1 [K06269; EC 3.1.3.16]
  PPP1CA (119857354): serine/threonine-protein phosphatase PP1-alpha catalytic subunit [K06269; EC 3.1.3.16]
  RB1 (119849617): retinoblastoma-associated protein isoform X2 [K06618]
  E2F3 (119851230): transcription factor E2F3 isoform X1 [K06620]
  CDKN1A (119846253): cyclin-dependent kinase inhibitor 1A [K06625]
  119858218: cyclin-dependent kinase inhibitor 1A [K06625]
  CCNE1 (119841459): G1/S-specific cyclin-E1 [K06626]
  CCNE2 (119850820): G1/S-specific cyclin-E2 isoform X2 [K06626]
  CCNA2 (119854977): cyclin-A2 [K06627]
  CCNA1 (119862031): cyclin-A1 [K06627]
  ATR (119861809): serine/threonine-protein kinase ATR isoform X1 [K06640; EC 2.7.11.1]
  CHEK2 (119843583): serine/threonine-protein kinase Chk2 isoform X1 [K06641; EC 2.7.11.1]
  MDM2 (119845581): E3 ubiquitin-protein ligase Mdm2 isoform X1 [K06643; EC 2.3.2.27]
  CDC25A (119852038): M-phase inducer phosphatase 1 isoform X1 [K06645; EC 3.1.3.48]
  119842584: MHC class I antigen [K06751]
  119854513: MHC class I antigen [K06751]
  119854956: MHC class I antigen [K06751]
  119856331: MHC class I antigen [K06751]
  119856428: MHC class I antigen [K06751]
  FOXO1 (119854489): forkhead box protein O1 [K07201]
  MTOR (119845156): serine/threonine-protein kinase mTOR isoform X3 [K07203; EC 2.7.11.1]
  119848811: eukaryotic translation initiation factor 4E binding protein 1 [K07205]
  TSC1 (119844105): hamartin isoform X2 [K07206]
  TSC2 (119862521): tuberin isoform X3 [K07207]
  RHEB (119851344): GTP-binding protein Rheb isoform X1 [K07208]
  119847080: GTPase HRas-like [K07827]
  KRAS (119854719): GTPase KRas isoform X1 [K07827]
  NRAS (119846218): GTPase NRas [K07828]
  RRAS (119847224): ras-related protein R-Ras [K07830]
  119857343: LOW QUALITY PROTEIN: ras-related protein R-Ras-like [K07830]
  RRAS2 (119857912): ras-related protein R-Ras2 [K07830]
  MRAS (119863797): ras-related protein M-Ras [K07831]
  RASSF5 (119846210): Ras association domain-containing protein 5 [K08015]
  HIPK1 (119846413): homeodomain-interacting protein kinase 1 isoform X2 [K08826; EC 2.7.11.1]
  HIPK2 (119855549): homeodomain-interacting protein kinase 2 isoform X1 [K08826; EC 2.7.11.1]
  HIPK3 (119856589): homeodomain-interacting protein kinase 3 isoform X1 [K08826; EC 2.7.11.1]
  HIPK4 (122457292): homeodomain-interacting protein kinase 4 [K08826; EC 2.7.11.1]
  GATA4 (119853249): transcription factor GATA-4 [K09183]
  E2F2 (119845497): transcription factor E2F2 [K09389]
  FOXM1 (119852860): forkhead box protein M1 isoform X3 [K09406]
  FOXO3 (119852801): forkhead box protein O3 [K09408]
  119855239: interleukin-8-like [K10030]
  119855240: interleukin-8-like [K10030]
  122461268: alveolar macrophage chemotactic factor-like [K10030]
  IGFBP3 (119851932): insulin-like growth factor-binding protein 3 [K10138]
  CCND2 (119859464): G1/S-specific cyclin-D2 [K10151]
  CCND3 (119846188): G1/S-specific cyclin-D3 [K10152]
  RBBP4 (119845415): histone-binding protein RBBP4 isoform X4 [K10752]
  MRE11 (119849370): double-strand break repair protein MRE11 [K10865]
  RAD50 (119860373): DNA repair protein RAD50 [K10866; EC 3.6.-.-]
  NBN (119851202): nibrin [K10867]
  HUS1 (119850857): HUS1 checkpoint protein [K10903]
  RAD9A (119857353): cell cycle checkpoint control protein RAD9A isoform X1 [K10994; EC 3.1.11.2]
  RAD9B (119843843): cell cycle checkpoint control protein RAD9B [K10995]
  SIRT1 (119858886): NAD-dependent protein deacetylase sirtuin-1 isoform X2 [K11411; EC 2.3.1.286]
  TGFB1 (119847152): LOW QUALITY PROTEIN: transforming growth factor beta-1 proprotein [K13375]
  TGFB2 (119854030): transforming growth factor beta-2 proprotein [K13376]
  TGFB3 (119857859): transforming growth factor beta-3 proprotein isoform X2 [K13377]
  SQSTM1 (119859881): sequestosome 1 [K14381]
  VDAC2 (119858568): voltage-dependent anion channel protein 2 [K15040]
  VDAC3 (122455374): voltage-dependent anion channel protein 3 [K15041]
  RBL2 (119841275): retinoblastoma-like protein 2 isoform X1 [K16332]
  NFATC2 (119841856): nuclear factor of activated T-cells, cytoplasmic 2 isoform X1 [K17332]
  NFATC3 (119841060): nuclear factor of activated T-cells, cytoplasmic 3 isoform X1 [K17333]
  NFATC4 (119841875): nuclear factor of activated T-cells, cytoplasmic 4 isoform X1 [K17334]
  E2F1 (119842163): transcription factor E2F1 isoform X1 [K17454]
  119847476: butyrate response factor [K18753]
  ZFP36L2 (119853814): butyrate response factor [K18753]
  ZFP36L1 (119857969): butyrate response factor [K18753]
  MCU (119858686): calcium uniporter protein, mitochondrial [K20858]
  TRAF3IP2 (119853174): adaptor protein CIKS [K21124]
  MYBL2 (119842351): myb-related protein B isoform X1 [K21769]
  CCNB2 (119863023): G2/mitotic-specific cyclin-B2 [K21770]
  CCNB3 (119861340): G2/mitotic-specific cyclin-B3 [K21771]
  LIN9 (119852804): protein lin-9 [K21773]
  LIN52 (119857463): protein lin-52 [K21775]
  LIN54 (119854470): protein lin-54 [K21776]
  SMAD3 (119862604): mothers against decapentaplegic homolog 3 [K23605]
